One subsystem of Gut microbiome atlas model msp_1173c, a genome-scale metabolic model of unclassified Oscillospiraceae (metagenomic species pangenome msp_1173c): 9 reactions.
The model file names no subsystems; reactions are grouped by the subsystem or pathway that their identifiers have in BiGG, VMH, KEGG or MetaCyc, so a group may be only a fragment of its pathway.

1. ATP:4-amino-5-hydroxymethyl-2-methylpyrimidine 5-phosphotransferase, EC 2.7.1.49
   ATP + Toxopyrimidine => ADP + 4-Amino-5-phosphomethyl-2-methylpyrimidine  (cytosol)

2. ATP:4-amino-2-methyl-5-phosphomethylpyrimidine phosphotransferase, EC 2.7.4.7
   ATP + 4-Amino-5-phosphomethyl-2-methylpyrimidine <=> ADP + 4-Amino-2-methyl-5-diphosphomethylpyrimidine  (cytosol)

3. 2-Methyl-4-amino-5-hydroxymethylpyrimidine-diphosphate:4-methyl-5-, EC 2.5.1.3
   H+ + 4-Methyl-5--2-phosphoethyl-thiazole + 4-Amino-2-methyl-5-diphosphomethylpyrimidine <=> PPi + Thiamine phosphate  (cytosol)

4. thiamin phosphatase, extracellular, EC 3.1.3.-, 3.1.3.2
   H2O + Thiamine phosphate => Phosphate + H+ + Thiamin  (cytosol)

5. ATP:thiamin pyrophosphotransferase, EC 2.7.6.2
   ATP + Thiamin => AMP + TPP  (cytosol)

6. ATP:thiamin pyrophosphotransferase, EC 2.7.4.15, 2.7.6.2
   ATP + TPP <=> ADP + Thiamin triphosphate  (cytosol)

7. ATP:4-methyl-5-(2-hydroxyethyl)-thiazole 2-phosphotransferase, EC 2.7.1.50
   ATP + 4-Methyl-5--2-hydroxyethyl-thiazole => ADP + 4-Methyl-5--2-phosphoethyl-thiazole  (cytosol)

8. 1-Deoxy-D-xylulose-5-phosphate pyruvate-lyase (carboxylating), EC 2.2.1.7
   Pyruvate + H+ + Glyceraldehyde3-phosphate => CO2 + 1-deoxy-D-xylulose5-phosphate  (cytosol)

9. L-cysteine:[ThiI] sulfurtransferase, EC 2.8.1.7
   L-Cysteine + C15811 <=> L-Alanine + C15812  (cytosol)

Subsystem: Thiamine metabolism